# RNA polymerase - Hafnia paralvei
KEGG pathway hpar03020
Organism: Hafnia paralvei (Prokaryotes > Bacteria > Enterobacteria > Hafnia)
Genes are placed on KEGG's reference pathway by orthology. The organism may not use every step.
Only part of this genome's gene assignments is listed here.
Class: Genetic Information Processing > Transcription

Genes:
- AL518_06375: DNA-directed RNA polymerase subunit alpha [K03040; EC 2.7.7.6]
- rpoB (AL518_03350): DNA-directed RNA polymerase subunit beta [K03043; EC 2.7.7.6]
- rpoC (AL518_03345): DNA-directed RNA polymerase subunit beta' [K03046; EC 2.7.7.6]
- AL518_04460: DNA-directed RNA polymerase subunit omega [K03060; EC 2.7.7.6]
